3-deoxy-D-manno-octulosonate biosynthesis in Balnearium lithotrophicum

Class: Carbohydrate biosynthesis. Proteins placed by automatic annotation (unreviewed entries).

Sub-pathway: 3-deoxy-D-manno-octulosonate from D-ribulose 5-phosphate
Step 2 of 3: 3-deoxy-8-phosphooctulonate synthase (EC 2.5.1.55). Genes: kdsA (SAMN06269117_10153, A0A521AC11)
  D-arabinose 5-phosphate + phosphoenolpyruvate + H2O = 3-deoxy-alpha-D-manno-2-octulosonate-8-phosphate + phosphate [RHEA:14053]
